Glycerol degradation via glycerol kinase pathway in Actinomadura syzygii

Class: Polyol metabolism. Proteins placed by automatic annotation (unreviewed entries).

Sub-pathway: sn-glycerol 3-phosphate from glycerol
Step 1 of 1: glycerol kinase (EC 2.7.1.30). Genes: glpK (FXF65_07670, A0A5D0UFP9)
  glycerol + ATP = sn-glycerol 3-phosphate + ADP + H(+) [RHEA:21644]
